# interleukin-6 signaling pathway

Organism: Ictidomys tridecemlineatus
Source: Rat Genome Database Pathway Ontology annotations
Evidence codes: ISO sequence orthology

Interleukin-6 signaling is involved in a wide range of biological processes such as immune regulation, inflammation, hematopoiesis and oncogenesis. A signal transducer common to all family members, gp130 activates Jak-Stat and Raf/Mek/Erk signaling pathways.

Genes annotated directly (14):
- Adam10 (ADAM metallopeptidase domain 10): ISO PMID:21145125
- Adam17 (ADAM metallopeptidase domain 17): ISO PMID:21145125
- Grb2 (growth factor receptor bound protein 2): ISO from PID; ISO PMID:22029668
- Il6r (interleukin 6 receptor): ISO from PID; ISO PMID:21881215
- Il6st (interleukin 6 cytokine family signal transducer): ISO from PID; ISO PMID:18280048; ISO PMID:21881215
- Jak1 (Janus kinase 1): ISO from PID; ISO PMID:21881215
- Jak2 (Janus kinase 2): ISO from PID; ISO PMID:21881215
- LOC101955981 (interleukin-6): ISO from PID; ISO PMID:12773095; ISO PMID:23825534
- Ptpn11 (protein tyrosine phosphatase non-receptor type 11): ISO from PID; ISO PMID:22029668
- Sos1 (SOS Ras/Rac guanine nucleotide exchange factor 1): ISO from PID; ISO PMID:22029668
- Sos2 (SOS Ras/Rho guanine nucleotide exchange factor 2): ISO PMID:22029668
- Stat1 (signal transducer and activator of transcription 1): ISO from PID; ISO PMID:21881215
- Stat3 (signal transducer and activator of transcription 3): ISO from PID; ISO PMID:21881215
- Tyk2 (tyrosine kinase 2): ISO from PID; ISO PMID:21881215

Genes annotated directly: ISO from PID (34):
Pik3ca, Lmo4, Cebpb, Akt1, Foxo1, Map2k6, Timp1, Map2k4, Hck, Hsp90b1, Fgg, LOC101959212, Mcl1, LOC110599556, Mapk14, Mitf, Prkcd, Vav1, Pik3r1, Irf1, Mapk11, Fos, Gab1, Jun, Junb,
Tnfsf11, Rac1, Lbp, Pias1, Gab2, Cebpd, Myc, Socs3, Pias3

Identifier: PW:0000516
Synonyms: Il-6 signaling pathway
Parent terms: is a interleukin-6 family mediated signaling pathway; is a pro-inflammatory cytokine mediated pathway
